ABC transporters - Altererythrobacter sp. B11
KEGG pathway alb02010
Organism: Altererythrobacter sp. B11 (Prokaryotes > Bacteria > Alphaproteobacteria > Altererythrobacter)
Genes are placed on KEGG's reference pathway by orthology. The organism may not use every step.
Class: Environmental Information Processing > Membrane transport

[Interactions and regulation (reference wiring, genes placed by orthology)]
* Key: -> activation, -| inhibition, => induced expression, =| repressed expression, --- binding, -+- dissociation, ..> indirect effect, -/- lost interaction, ... state change.
* Orthophosphate is linked to the complex of AEB_P1822 [pstB] + AEB_P1823 [pstA] + AEB_P1824 [pstC] + AEB_P1825 [pstS] (relation type not given)
* Capsular polysaccharide is linked to the complex of AEB_P0483 [kpsM] + AEB_P0482 [kpsT] + AEB_P0484 [kpsE] (relation type not given)
* Molybdate is linked to the complex of AEB_P3517 [modC] + AEB_P3518 [modB] + AEB_P3519 [modA] (relation type not given)
* Lipoprotein is linked to the complex of AEB_P2082 [lolD] + AEB_P2081 [lolC_E_F] (relation type not given)
* Lipopolysaccharide is linked to the complex of AEB_P0880 [lptB] + AEB_P1210 [lptG] + AEB_P1209 [lptF] (relation type not given)
* Heme is linked to the complex of AEB_P3268 [ccmA] + AEB_P3269 [ccmB] + AEB_P2756 [ccmC] (relation type not given)
* Betaine/Choline/L-Proline is linked to the complex of AEB_P0288 [opuA] + AEB_P0289 [opuC] (relation type not given)
* Phospholipid is linked to the complex of AEB_P3336 [mlaF] + AEB_P3337 [mlaE] + AEB_P3335 [mlaD] (relation type not given)
* AI-2/D-Ribose/D-Xylose is linked to AEB_P2945 [rbsC] (relation type not given)

[Genes]
* AEB_P3519: molybdate ABC transporter substrate-binding protein [K02020]
* AEB_P3518: molybdate ABC transporter permease [K02018]
* AEB_P3517: molybdenum ABC transporter ATP-binding protein [K02017; EC 7.3.2.5]
* AEB_P0289: ABC transporter permease [K05845, K05846]
* AEB_P0288: ABC transporter ATP-binding protein [K05847; EC 7.6.2.9]
* AEB_P3335: mammalian cell entry protein [K02067]
* AEB_P3337: ABC transporter permease [K02066]
* AEB_P3336: ABC transporter ATP-binding protein [K02065]
* AEB_P2945: ABC transporter permease [K10440]
* AEB_P1825: phosphate ABC transporter substrate-binding protein [K02040]
* AEB_P1824: phosphate ABC transporter permease [K02037]
* AEB_P1823: phosphate ABC transporter permease [K02038]
* AEB_P1822: phosphate ABC transporter ATP-binding protein [K02036; EC 7.3.2.1]
* AEB_P0484: capsule polysaccharide export protein [K10107]
* AEB_P0483: sugar ABC transporter permease [K09688]
* AEB_P0482: ATP-binding protein [K09689; EC 7.6.2.12]
* AEB_P2081: ABC transporter substrate-binding protein [K09808]
* AEB_P2082: ABC transporter [K09810; EC 7.6.2.-]
* AEB_P2756: heme ABC transporter permease [K02195]
* AEB_P3269: cytochrome c biogenesis protein CcmB [K02194]
* AEB_P3268: heme ABC exporter, ATP-binding protein CcmA [K02193; EC 7.6.2.5]
* AEB_P1209: LPS export ABC transporter permease LptF [K07091]
* AEB_P1210: LPS export ABC transporter permease LptG [K11720]
* AEB_P0880: LPS export ABC transporter ATP-binding protein [K06861; EC 7.5.2.5]
* AEB_P0947: cell division protein [K09811]
* AEB_P0946: cell division ATP-binding protein FtsE [K09812]
* AEB_P1153: metal ABC transporter permease [K24821]
* AEB_P2990: conserved hypothetical protein [K12541]
* AEB_P0108: type I secretion protein [K12536]
* AEB_P0122: ABC transporter ATP-binding protein [K16012]
* AEB_P0123: cysteine ABC transporter permease [K16013]
